MapMan bin: RNA processing > RNA modification > mRNA polyadenylation > Cleavage Stimulatory Factor (CstF) complex > component ESP1
Species: Beta vulgaris subsp. vulgaris
Database: MapMan bin assignment (MapMan store resource 534)
Identifier: 16.2.2.3.4
Parent bin: RNA processing > RNA modification > mRNA polyadenylation > Cleavage Stimulatory Factor (CstF) complex

Genes assigned to this bin (1):
- bv5_114210_tspn
